One subsystem of EMBL GEMs Alkaliphilus peptidifermentans DSM 18978, a genome-scale metabolic model of Alkaliphilus peptidifermentans DSM 18978: 3 reactions and 3 genes.
The model file names no subsystems; reactions are grouped by the subsystem or pathway that their identifiers have in BiGG, VMH, KEGG or MetaCyc, so a group may be only a fragment of its pathway.

1. Acyl Carrier Protein Synthase, EC 3.6.1.-
   Coenzyme A + H2O → 2 H+ + Pantetheine 4'-phosphate + Adenosine 3',5'-bisphosphate  (cytosol)
   Genes: WP_091539455.1

2. 2C-methyl-D-erythritol 2,4 cyclodiphosphate dehydratase
   2-C-methyl-D-erythritol 2,4-cyclodiphosphate + H+ + Ferredoxin (reduced form 4:2) → 1-hydroxy-2-methyl-2-(E)-butenyl 4-diphosphate + H2O + Ferredoxin (oxidized form 4:2)  (cytosol)
   Genes: WP_091540391.1

3. Phosphopantothenate-cysteine ligase, EC 6.3.2.5
   D-4'-Phosphopantothenate + CTP + L-Cysteine → N-((R)-4-Phosphopantothenoyl)-L-cysteine + CDP + H+ + Phosphate  (cytosol)
   Genes: WP_091544504.1

Genes: WP_091539455.1, WP_091540391.1, WP_091544504.1

Subsystem: Vitamins and Cofactor Biosynthesis